Organism: Cinclus mexicanus. Proteins placed by automatic annotation (unreviewed entries).

Member: diacylglycerol kinase (ATP) (EC 2.7.1.107). Genes: Dgkd (CINMEX_R13183, A0A7L2J5W2)
  a 1,2-diacyl-sn-glycerol + ATP = a 1,2-diacyl-sn-glycero-3-phosphate + ADP + H(+) [RHEA:10272]
  1,2-di-(9Z-octadecenoyl)-sn-glycerol + ATP = 1,2-di-(9Z-octadecenoyl)-sn-glycero-3-phosphate + ADP + H(+) [RHEA:40327]
Member: diacylglycerol kinase (ATP) (EC 2.7.1.107). Genes: Dgkb (CINMEX_R11662, A0A7L2K0W0)
  a 1,2-diacyl-sn-glycerol + ATP = a 1,2-diacyl-sn-glycero-3-phosphate + ADP + H(+) [RHEA:10272]
  1,2-di-(9Z-octadecenoyl)-sn-glycerol + ATP = 1,2-di-(9Z-octadecenoyl)-sn-glycero-3-phosphate + ADP + H(+) [RHEA:40327]
  1-octadecanoyl-2-(5Z,8Z,11Z,14Z-eicosatetraenoyl)-sn-glycerol + ATP = 1-octadecanoyl-2-(5Z,8Z,11Z,14Z-eicosatetraenoyl)-sn-glycero-3-phosphate + ADP + H(+) [RHEA:40323]
  1,2-didecanoyl-sn-glycerol + ATP = 1,2-didecanoyl-sn-glycero-3-phosphate + ADP + H(+) [RHEA:43428]
Member: diacylglycerol kinase (ATP) (EC 2.7.1.107); alkylglycerol kinase (EC 2.7.1.93). Genes: Dgkz (CINMEX_R06437, A0A7L2JQE1)
  a 1,2-diacyl-sn-glycerol + ATP = a 1,2-diacyl-sn-glycero-3-phosphate + ADP + H(+) [RHEA:10272]
  1,2-di-(9Z-octadecenoyl)-sn-glycerol + ATP = 1,2-di-(9Z-octadecenoyl)-sn-glycero-3-phosphate + ADP + H(+) [RHEA:40327]
  1-octadecanoyl-2-(5Z,8Z,11Z,14Z-eicosatetraenoyl)-sn-glycerol + ATP = 1-octadecanoyl-2-(5Z,8Z,11Z,14Z-eicosatetraenoyl)-sn-glycero-3-phosphate + ADP + H(+) [RHEA:40323]
  1,2-didecanoyl-sn-glycerol + ATP = 1,2-didecanoyl-sn-glycero-3-phosphate + ADP + H(+) [RHEA:43428]
  1-O-alkyl-2-acyl-sn-glycerol + ATP = 1-O-alkyl-2-acyl-sn-glycero-3-phosphate + ADP + H(+) [RHEA:44072]
  1-O-hexadecyl-sn-glycerol + ATP = 1-O-hexadecyl-sn-glycero-3-phosphate + ADP + H(+) [RHEA:41672]
  a 1-O-alkyl-sn-glycerol + ATP = a 1-O-alkyl-sn-glycero-3-phosphate + ADP + H(+) [RHEA:16937]
  1-O-hexadecyl-2-acetyl-sn-glycerol + ATP = 1-O-hexadecyl-2-acetyl-sn-glycero-3-phosphate + ADP + H(+) [RHEA:41676]
  1-O-hexadecyl-2-(9Z-octadecenoyl)-sn-glycerol + ATP = 1-O-hexadecyl-2-(9Z-octadecenoyl)-sn-glycero-3-phosphate + ADP + H(+) [RHEA:40407]
  1-O-hexadecyl-2-(5Z,8Z,11Z,14Z-eicosatetraenoyl)-sn-glycerol + ATP = 1-O-hexadecyl-2-(5Z,8Z,11Z,14Z-eicosatetraenoyl)-sn-glycero-3-phosphate + ADP + H(+) [RHEA:40403]
  1-hexadecanoyl-2-(9Z-octadecenoyl)-sn-glycerol + ATP = 1-hexadecanoyl-2-(9Z-octadecenoyl)-sn-glycero-3-phosphate + ADP + H(+) [RHEA:43416]
  1,2-di-(5Z,8Z,11Z,14Z)-eicosatetraenoyl-sn-glycerol + ATP = 1,2-di-(5Z,8Z,11Z,14Z)-eicosatetraenoyl-sn-glycero-3-phosphate + ADP + H(+) [RHEA:40351]
  1-eicosanoyl-2-(5Z,8Z,11Z,14Z)-eicosatetraenoyl-sn-glycerol + ATP = 1-eicosanoyl-2-(5Z,8Z,11Z,14Z)-eicosatetraenoyl-sn-glycero-3-phosphate + ADP + H(+) [RHEA:40331]
  1-hexadecanoyl-2-(5Z,8Z,11Z,14Z-eicosatetraenoyl)-sn-glycerol + ATP = 1-hexadecanoyl-2-(5Z,8Z,11Z,14Z-eicosatetraenoyl)-sn-glycero-3-phosphate + ADP + H(+) [RHEA:40335]
  1,2-ditetradecanoyl-sn-glycerol + ATP = 1,2-ditetradecanoyl-sn-glycero-3-phosphate + ADP + H(+) [RHEA:43444]
  1-(9Z-octadecenoyl)-2-hexadecanoyl-sn-glycerol + ATP = 1-(9Z)-octadecenoyl-2-hexadecanoyl-sn-glycero-3-phosphate + ADP + H(+) [RHEA:43420]
  1-octadecanoyl-2-(9Z-octadecenoyl)-sn-glycerol + ATP = 1-octadecanoyl-2-(9Z-octadecenoyl)-sn-glycero-3-phosphate + ADP + H(+) [RHEA:43424]
  1-octadecanoyl-2-(4Z,7Z,10Z,13Z,16Z,19Z-docosahexaenoyl)-sn-glycerol + ATP = 1-octadecanoyl-2-(4Z,7Z,10Z,13Z,16Z,19Z-docosahexaenoyl)-sn-glycero-3-phosphate + ADP + H(+) [RHEA:40359]
Member: diacylglycerol kinase (ATP) (EC 2.7.1.107). Genes: Dgkq (CINMEX_R04121, A0A7L2J7C4)
  1,2-di-(9Z-octadecenoyl)-sn-glycerol + ATP = 1,2-di-(9Z-octadecenoyl)-sn-glycero-3-phosphate + ADP + H(+) [RHEA:40327]
  a 1,2-diacyl-sn-glycerol + ATP = a 1,2-diacyl-sn-glycero-3-phosphate + ADP + H(+) [RHEA:10272]
Member: diacylglycerol kinase (ATP) (EC 2.7.1.107); acylglycerol kinase (EC 2.7.1.94); ceramide kinase (EC 2.7.1.138). Genes: Agk (CINMEX_R01424, A0A7L2JRA8)
  1,2-di-(9Z-octadecenoyl)-sn-glycerol + ATP = 1,2-di-(9Z-octadecenoyl)-sn-glycero-3-phosphate + ADP + H(+) [RHEA:40327]
  a 1,2-diacyl-sn-glycerol + ATP = a 1,2-diacyl-sn-glycero-3-phosphate + ADP + H(+) [RHEA:10272]
  a monoacylglycerol + ATP = a monoacyl-sn-glycero-3-phosphate + ADP + H(+) [RHEA:19293]
  a 1-acyl-sn-glycerol + ATP = a 1-acyl-sn-glycero-3-phosphate + ADP + H(+) [RHEA:33747]
  1-(5Z,8Z,11Z,14Z-eicosatetraenoyl)-sn-glycerol + ATP = 1-(5Z,8Z,11Z,14Z-eicosatetraenoyl)-sn-glycero-3-phosphate + ADP + H(+) [RHEA:43328]
  1-(9Z-octadecenoyl)-sn-glycerol + ATP = 1-(9Z-octadecenoyl)-sn-glycero-3-phosphate + ADP + H(+) [RHEA:41079]
  1-hexadecanoyl-sn-glycerol + ATP = 1-hexadecanoyl-sn-glycero-3-phosphate + ADP + H(+) [RHEA:43308]
  N-(hexanoyl)sphing-4-enine + ATP = N-hexanoylsphing-4-enine 1-phosphate + ADP + H(+) [RHEA:43312]
  2-(5Z,8Z,11Z,14Z-eicosatetraenoyl)-glycerol + ATP = 2-(5Z,8Z,11Z,14Z-eicosatetraenoyl)-sn-glycero-3-phosphate + ADP + H(+) [RHEA:43316]
  an N-acylsphing-4-enine + ATP = an N-acylsphing-4-enine 1-phosphate + ADP + H(+) [RHEA:17929]
  a 2-acylglycerol + ATP = a 2-acyl-sn-glycerol 3-phosphate + ADP + H(+) [RHEA:39847]
Member: diacylglycerol kinase (ATP) (EC 2.7.1.107). Genes: Dgki (CINMEX_R13844, A0A7L2JK33)
  1,2-di-(9Z-octadecenoyl)-sn-glycerol + ATP = 1,2-di-(9Z-octadecenoyl)-sn-glycero-3-phosphate + ADP + H(+) [RHEA:40327]
  a 1,2-diacyl-sn-glycerol + ATP = a 1,2-diacyl-sn-glycero-3-phosphate + ADP + H(+) [RHEA:10272]
  1-octadecanoyl-2-(5Z,8Z,11Z,14Z-eicosatetraenoyl)-sn-glycerol + ATP = 1-octadecanoyl-2-(5Z,8Z,11Z,14Z-eicosatetraenoyl)-sn-glycero-3-phosphate + ADP + H(+) [RHEA:40323]
Member: diacylglycerol kinase (ATP) (EC 2.7.1.107). Genes: Dgke (CINMEX_R07889, A0A7L2JJW0)
  1,2-di-(9Z-octadecenoyl)-sn-glycerol + ATP = 1,2-di-(9Z-octadecenoyl)-sn-glycero-3-phosphate + ADP + H(+) [RHEA:40327]
  a 1,2-diacyl-sn-glycerol + ATP = a 1,2-diacyl-sn-glycero-3-phosphate + ADP + H(+) [RHEA:10272]
  1-octadecanoyl-2-(9Z,12Z)-octadecadienoyl-sn-glycerol + ATP = 1-octadecanoyl-2-(9Z,12Z-octadecadienoyl)-sn-glycero-3-phosphate + ADP + H(+) [RHEA:40339]
  1,2-di-(5Z,8Z,11Z,14Z)-eicosatetraenoyl-sn-glycerol + ATP = 1,2-di-(5Z,8Z,11Z,14Z)-eicosatetraenoyl-sn-glycero-3-phosphate + ADP + H(+) [RHEA:40351]
  1-hexadecanoyl-2-(5Z,8Z,11Z,14Z-eicosatetraenoyl)-sn-glycerol + ATP = 1-hexadecanoyl-2-(5Z,8Z,11Z,14Z-eicosatetraenoyl)-sn-glycero-3-phosphate + ADP + H(+) [RHEA:40335]
  1-eicosanoyl-2-(5Z,8Z,11Z,14Z)-eicosatetraenoyl-sn-glycerol + ATP = 1-eicosanoyl-2-(5Z,8Z,11Z,14Z)-eicosatetraenoyl-sn-glycero-3-phosphate + ADP + H(+) [RHEA:40331]
  1,2-di-(9Z,12Z-octadecadienoyl)-sn-glycerol + ATP = 1,2-di-(9Z,12Z-octadecadienoyl)-sn-glycero-3-phosphate + ADP + H(+) [RHEA:40355]

Pathway: glycerolipid metabolism (lipid metabolism) in Cinclus mexicanus.
